One subsystem of Corynebacterium-Pseudopelargi (paromita98/RECONSTRUCTION-OF-GENOME-SCALE-METABOLIC-MODEL), a genome-scale metabolic model of Corynebacterium pseudopelargi: 11 reactions and 6 genes.

1. hydrogen-carbonate:L-glutamine amido-ligase (ADP-forming, carbamate-phosphorylating), EC 6.3.5.5, 2.7.2.9
   H2O + 2 ATP + L-Glutamine + H2CO3 → Phosphate + 2 H+ + 2 ADP + L-Glutamate + Carbamoylphosphate  (cytosol)
   Genes: NZ_CP033898_1_1112052_1113173 and NZ_CP033898_1_1113228_1116551
   KEGG R00575; MetaNetX MNXR96485

2. Carbamoyl-phosphate:L-aspartate carbamoyltransferase, EC 2.1.3.2
   Carbamoylphosphate + L-Aspartate ⇌ Phosphate + H+ + N-Carbamoyl-L-aspartate  (cytosol)
   KEGG R01397; MetaNetX MNXR96080

3. (S)-Dihydroorotate amidohydrolase, EC 3.5.2.3
   H2O + S-Dihydroorotate ⇌ H+ + N-Carbamoyl-L-aspartate  (cytosol)
   Genes: NZ_CP033898_1_1110706_1111944
   KEGG R01993; MetaNetX MNXR97428

4. rxn07456, EC 6.3.5.5, 2.7.2.9
   NH3 + 2 ATP + H2CO3 → Phosphate + 2 H+ + 2 ADP + Carbamoylphosphate  (cytosol)
   Genes: NZ_CP033898_1_1112052_1113173 and NZ_CP033898_1_1113228_1116551
   KEGG R07641; MetaNetX MNXR96486

5. (S)-dihydroorotate:quinone oxidoreductase, EC 1.3.5.2
   S-Dihydroorotate + Ubiquinone-8 → Orotate + Ubiquinol-8  (cytosol)
   Genes: NZ_CP033898_1_1190085_1189033

6. Orotidine-5'-phosphate:diphosphate phospho-alpha-D-ribosyl-transferase, EC 2.4.2.10
   PRPP + Orotate → PPi + H+ + Orotidylic acid  (cytosol)
   Genes: NZ_CP033898_1_264277_264774
   KEGG R01870; MetaNetX MNXR102231

7. orotidine-5'-phosphate carboxy-lyase (UMP-forming), EC 4.1.1.23
   H+ + Orotidylic acid → CO2 + UMP  (cytosol)
   Genes: NZ_CP033898_1_1116674_1117519
   KEGG R00965; MetaNetX MNXR102190

8. 5-fluorouridine monophosphate:diphosphate phospho-alpha-D-ribosyl-transferase, EC 2.4.2.10
   PRPP + 5-FU → PPi + 5-Fluorouridine monophosphate  (cytosol)
   Genes: NZ_CP033898_1_264277_264774
   KEGG R08231; MetaNetX MNXR95071

9. dihydroorotate dehydrogenase, EC 1.3.5.2
   S-Dihydroorotate + Menaquinone 7 → Orotate + mql7  (cytosol)
   Genes: NZ_CP033898_1_1190085_1189033

10. dihydroorotate dehydrogenase, EC 1.3.5.2
   S-Dihydroorotate + methylmenaquinone 7 → Orotate + methymenaquinol 7  (cytosol)
   Genes: NZ_CP033898_1_1190085_1189033

11. (S)-dihydroorotate:quinone oxidoreductase, EC 1.3.5.2
   S-Dihydroorotate + Chinone → Orotate + Quinol  (cytosol)
   Genes: NZ_CP033898_1_1190085_1189033

Subsystem: UMP biosynthesis I